Organism: Planktothrix paucivesiculata PCC 9631. Proteins placed by automatic annotation (unreviewed entries).

Sub-pathway: prephenate from chorismate
Step 1 of 1: chorismate mutase (EC 5.4.99.5). Genes: PL9631_500052 (A0A7Z9E0V9)
  chorismate = prephenate [RHEA:13897]

Pathway: prephenate biosynthesis (metabolic intermediate biosynthesis) in Planktothrix paucivesiculata PCC 9631.
